Pathway: Hepatocellular carcinoma - Macrotis lagotis (bilby)
KEGG pathway mlao05225
Organism: Macrotis lagotis (bilby) (Eukaryotes > Animals > Mammals > other Metatheria)
Derived from the reference map by orthology, which does not show that the pathway is active here.
Only part of this genome's gene assignments is listed here.
Class: Human Diseases > Cancer: specific types

Interactions and regulation (reference wiring, genes placed by orthology)
* Key: -> activation, -| inhibition, => induced expression, =| repressed expression, --- binding, -+- dissociation, ..> indirect effect, -/- lost interaction, ... state change.
* TGFA -> EGFR
* EGFR -> SHC1/SHC2/SHC4; PIK3CA group (PIK3CA, PIK3CB, PIK3CD, PIK3R1, PIK3R2, PIK3R3)
* EGFR -> PLCG1/PLCG2 (indirect effect)
* SHC1/SHC2/SHC4 -> GRB2
* GRB2 -> SOS1/SOS2
* SOS1/SOS2 -> HRAS/KRAS/NRAS
* HRAS/KRAS/NRAS -> ARAF/BRAF/RAF1
* ARAF/BRAF/RAF1 -> MAP2K1/MAP2K2/141522752 [MAP2K1] (phosphorylation)
* MAP2K1/MAP2K2/141522752 [MAP2K1] -> MAPK3/MAPK1 (phosphorylation)
* PLCG1/PLCG2 -> D-myo-Inositol 1,4,5-trisphosphate; Diacylglycerol
* Diacylglycerol -> PRKCA/PRKCB/PRKCG
* PRKCA/PRKCB/PRKCG -> ELK1
* PIK3CA group -> Phosphatidylinositol-3,4,5-trisphosphate
* Phosphatidylinositol-3,4,5-trisphosphate -> AKT1/AKT2/AKT3
* AKT1/AKT2/AKT3 -> MTOR (indirect effect)
* AKT1/AKT2/AKT3 -| BAD
* BAD -| BCL2L1/141498448 [BCL2L1]
* MTOR -> RPS6KB1/RPS6KB2
* Calcium cation -> PRKCA/PRKCB/PRKCG
* RB1 -/- E2F1/E2F2/E2F3
* IGF2 -> IGF1R
* IGF1R -> SHC1/SHC2/SHC4; PIK3CA group
* TERT -> DNA
* PTEN -/- Phosphatidylinositol-3,4,5-trisphosphate
* TP53 -/- CDKN1A; GADD45G/GADD45B/GADD45A; BAX; BAK1; DDB2; POLK
* the complex of CDK4/CDK6 + CCND1 phosphorylates RB1
* RB1 -+- E2F1/E2F2/E2F3
* TGFB1/TGFB3/141513148 [TGFB2] -> the complex of TGFBR1 + TGFBR2
* the complex of TGFBR1 + TGFBR2 -/- SMAD2/SMAD3
* SMAD2/SMAD3 --- SMAD4
* WNT1 group (WNT1, WNT2B, WNT2, WNT4, WNT5B, WNT6, WNT7A, WNT9A, WNT9B, WNT10A, WNT10B, WNT11) -> the complex of LRP5/141493356 [LRP5_6] + FZD2 group (FZD2, FZD3, FZD4, FZD5, FZD8, FZD6, FZD9, FZD10, 141494042 [FZD1_7], 141494043 [FZD1_7])
* FZD2 group -> DVL3/DVL1/DVL2
* DVL3/DVL1/DVL2 -| GSK3B
* Superoxide -| KEAP1
* KEAP1 -| NFE2L2
* Acrolein -| KEAP1
* Hydroperoxyl radical -| KEAP1
* 4-Hydroxynonenal -| KEAP1
* the complex of AXIN1/AXIN2 + APC/APC2 + GSK3B -| the complex of CSNK1A1/141497645 [CSNK1A] + CTNNB1 (phosphorylation)
* Hydrogen peroxide -| KEAP1
* Nitric oxide -| KEAP1
* CTNNB1 -> TCF7/TCF7L2/LEF1
* TCF7/TCF7L2/LEF1 => MYC; CCND1
* Hydroxyl radical -| KEAP1
* NFE2L2 => HMOX1; NQO1; GSTP1; TXNRD3/TXNRD1
* HGF -> MET
* MET -> GRB2; GAB1
* GAB1 -> PIK3CA group
* AKT1/AKT2/AKT3 -| BAD (phosphorylation)
* the complex of ARID1B/ARID1A + PHF10/DPF1/141522388 [DPF1_3] + ACTL6A/ACTL6B + SMARCD3/SMARCD2/SMARCD1 --- the complex of SMARCB1 + SMARCC1/SMARCC2 + SMARCA2/SMARCA4
* the complex of SMARCB1 + SMARCC1/SMARCC2 + SMARCA2/SMARCA4 --- the complex of ARID2 + PBRM1 + ACTL6A/ACTL6B + SMARCD3/SMARCD2/SMARCD1 + PHF10/DPF1/141522388 [DPF1_3]

Genes
* WNT2B (141488405): wingless-type MMTV integration site family, member 2 [K00182]
* WNT2 (141493855): wingless-type MMTV integration site family, member 2 [K00182]
* NQO1 (141497598): NAD(P)H dehydrogenase (quinone) [K00355; EC 1.6.5.2]
* WNT4 (141509017): wingless-type MMTV integration site family, member 4 [K00408]
* WNT5B (141493523): wingless-type MMTV integration site family, member 5 [K00444]
* WNT6 (141491690): wingless-type MMTV integration site family, member 6 [K00445]
* HMOX1 (141515332): heme oxygenase 1 [K00510; EC 1.14.14.18]
* WNT7A (141496147): wingless-type MMTV integration site family, member 7 [K00572]
* PIK3CA (141490744): phosphatidylinositol-4,5-bisphosphate 3-kinase catalytic subunit alpha/beta/delta [K00922; EC 2.7.1.153]
* PIK3CB (141507321): phosphatidylinositol-4,5-bisphosphate 3-kinase catalytic subunit alpha/beta/delta [K00922; EC 2.7.1.153]
* PIK3CD (141509177): phosphatidylinositol-4,5-bisphosphate 3-kinase catalytic subunit alpha/beta/delta [K00922; EC 2.7.1.153]
* WNT9A (141495904): wingless-type MMTV integration site family, member 9 [K01064]
* WNT9B (141511394): wingless-type MMTV integration site family, member 9 [K01064]
* PTEN (141520605): phosphatidylinositol-3,4,5-trisphosphate 3-phosphatase and dual-specificity protein phosphatase PTEN [K01110; EC 3.1.3.16, 3.1.3.48, 3.1.3.67]
* PLCG1 (141505798): phosphatidylinositol phospholipase C, gamma-1 [K01116; EC 3.1.4.11]
* WNT10A (141491689): wingless-type MMTV integration site family, member 10 [K01357]
* WNT10B (141511645): wingless-type MMTV integration site family, member 10 [K01357]
* WNT11 (141508368): wingless-type MMTV integration site family, member 11 [K01384]
* APC (141497764): adenomatosis polyposis coli protein [K02085]
* APC2 (141500966): adenomatosis polyposis coli protein [K02085]
* CDK4 (141515031): cyclin-dependent kinase 4 [K02089; EC 2.7.11.22]
* CDK6 (141492488): cyclin-dependent kinase 6 [K02091; EC 2.7.11.22]
* CTNNB1 (141494556): catenin beta 1 [K02105]
* AXIN1 (141495552): axin 1 [K02157]
* BAD (141518845): Bcl-2-antagonist of cell death [K02158]
* BAX (141509889): apoptosis regulator BAX [K02159]
* FZD2 (141513960): frizzled 2 [K02235]
* FZD3 (141504286): frizzled 3 [K02329]
* DVL3 (141489030): segment polarity protein dishevelled [K02353]
* DVL1 (141509313): segment polarity protein dishevelled [K02353]
* DVL2 (141514538): segment polarity protein dishevelled [K02353]
* FZD4 (141508439): frizzled 4 [K02354]
* FZD5 (141491011): frizzled 5/8 [K02375]
* FZD8 (141492647): frizzled 5/8 [K02375]
* FZD6 (141497994): frizzled 6 [K02376]
* 141494042: LOW QUALITY PROTEIN: frizzled-1-like [K02432]
* 141494043: LOW QUALITY PROTEIN: frizzled-1-like [K02432]
* TCF7 (141506624): transcription factor 7 [K02620]
* PIK3R1 (141498262): phosphoinositide-3-kinase regulatory subunit alpha/beta/delta [K02649]
* PIK3R2 (141501125): phosphoinositide-3-kinase regulatory subunit alpha/beta/delta [K02649]
* PIK3R3 (141512534): phosphoinositide-3-kinase regulatory subunit alpha/beta/delta [K02649]
* PRKCA (141514180): classical protein kinase C alpha type [K02677; EC 2.7.11.13]
* HRAS (141518566): GTPase HRas [K02833]
* FZD9 (141488937): frizzled 9/10 [K02842]
* FZD10 (141497755): frizzled 9/10 [K02842]
* 141493356: low density lipoprotein receptor-related protein 5/6 [K03068]
* LRP5 (141518667): low density lipoprotein receptor-related protein 5/6 [K03068]
* GSK3B (141507171): glycogen synthase kinase 3 beta [K03083; EC 2.7.11.26]
* SOS1 (141500800): son of sevenless [K03099]
* SOS2 (141506565): son of sevenless [K03099]
* WNT1 (141511644): wingless-type MMTV integration site family, member 1 [K03209]
* POLK (141502213): DNA polymerase kappa [K03511; EC 2.7.7.7]
* EGFR (141496130): epidermal growth factor receptor [K04361; EC 2.7.10.1]
* GRB2 (141514095): growth factor receptor-bound protein 2 [K04364]
* BRAF (141492855): B-Raf proto-oncogene serine/threonine-protein kinase [K04365; EC 2.7.11.1]
* RAF1 (141496234): RAF proto-oncogene serine/threonine-protein kinase [K04366; EC 2.7.11.1]
* MAP2K1 (141521659): mitogen-activated protein kinase kinase 1 [K04368; EC 2.7.12.2]
* 141522752: mitogen-activated protein kinase kinase 1 [K04368; EC 2.7.12.2]
* MAP2K2 (141500645): mitogen-activated protein kinase kinase 2 [K04369; EC 2.7.12.2]
* MAPK3 (141495705): mitogen-activated protein kinase 1/3 [K04371; EC 2.7.11.24]
* MAPK1 (141502056): mitogen-activated protein kinase 1/3 [K04371; EC 2.7.11.24]
* ELK1 (141497840): ETS domain-containing protein Elk-1 [K04375]
* MYC (141498733): Myc proto-oncogene protein [K04377]
* AXIN2 (141514173): axin 2 [K04385]
* TGFBR2 (141494458): TGF-beta receptor type-2 [K04388; EC 2.7.11.30]
* GADD45G (141500401): growth arrest and DNA-damage-inducible protein [K04402]
* GADD45B (141500982): growth arrest and DNA-damage-inducible protein [K04402]
* GADD45A (141512352): growth arrest and DNA-damage-inducible protein [K04402]
* TP53 (141514581): tumor protein p53 [K04451]
* AKT1 (141506437): RAC serine/threonine-protein kinase [K04456; EC 2.7.11.1]
* AKT2 (141509479): RAC serine/threonine-protein kinase [K04456; EC 2.7.11.1]
* AKT3 (141513246): RAC serine/threonine-protein kinase [K04456; EC 2.7.11.1]
* TCF7L2 (141521273): transcription factor 7-like 2 [K04491]
* LEF1 (141517576): lymphoid enhancer-binding factor 1 [K04492]
* SMAD2 (141499713): mothers against decapentaplegic homolog 2 [K04500]
* SMAD4 (141501388): mothers against decapentaplegic homolog 4 [K04501]
* CCND1 (141518657): G1/S-specific cyclin-D1 [K04503]
* 141498448: Bcl-2-like 1 (apoptosis regulator Bcl-X) [K04570]
* BCL2L1 (141505734): Bcl-2-like 1 (apoptosis regulator Bcl-X) [K04570]
* TGFBR1 (141495426): TGF-beta receptor type-1 [K04674; EC 2.7.11.30]
* RPS6KB1 (141513591): ribosomal protein S6 kinase beta [K04688; EC 2.7.11.1]
* RPS6KB2 (141518686): ribosomal protein S6 kinase beta [K04688; EC 2.7.11.1]
* IGF1R (141521535): insulin-like growth factor 1 receptor [K05087; EC 2.7.10.1]
* MET (141493028): proto-oncogene tyrosine-protein kinase Met [K05099; EC 2.7.10.1]
* HGF (141493126): hepatocyte growth factor [K05460]
* NFE2L2 (141507711): nuclear factor erythroid 2-related factor 2 [K05638]
* PLCG2 (141504622): phosphatidylinositol phospholipase C, gamma-2 [K05859; EC 3.1.4.11]
* SHC1 (141513493): SHC-transforming protein 1 [K06279]
* RB1 (141508468): retinoblastoma-associated protein [K06618]
* E2F3 (141502290): transcription factor E2F3 [K06620]
* CDKN1A (141523321): cyclin-dependent kinase inhibitor 1A [K06625]
* MTOR (141509153): serine/threonine-protein kinase mTOR [K07203; EC 2.7.11.1]
* KRAS (141493218): GTPase KRas [K07827]
* NRAS (141488434): GTPase NRas [K07828]
* TGFA (141503061): transforming growth factor, alpha [K08774]
* ARAF (141497907): A-Raf proto-oncogene serine/threonine-protein kinase [K08845; EC 2.7.11.1]
* 141497645: casein kinase 1, alpha [K08957; EC 2.7.11.1]
* CSNK1A1 (141506155): casein kinase 1, alpha [K08957; EC 2.7.11.1]
* E2F2 (141508999): transcription factor E2F2 [K09389]
* GAB1 (141517832): GRB2-associated-binding protein 1 [K09593]
* DDB2 (141518514): DNA damage-binding protein 2 [K10140]
* KEAP1 (141500290): kelch-like protein 19 [K10456]
* TERT (141502636): telomerase reverse transcriptase [K11126; EC 2.7.7.49]
* ACTL6A (141490750): actin-like protein 6A [K11340]
* SMARCA2 (141495320): SWI/SNF-related matrix-associated actin-dependent regulator of chromatin subfamily A member 2/4 [K11647; EC 5.6.2.-]
* SMARCA4 (141500328): SWI/SNF-related matrix-associated actin-dependent regulator of chromatin subfamily A member 2/4 [K11647; EC 5.6.2.-]
* SMARCB1 (141497151): SWI/SNF-related matrix-associated actin-dependent regulator of chromatin subfamily B member 1 [K11648]
* SMARCC1 (141495873): SWI/SNF-related matrix-associated actin-dependent regulator of chromatin subfamily C [K11649]
* SMARCC2 (141515102): SWI/SNF-related matrix-associated actin-dependent regulator of chromatin subfamily C [K11649]
* SMARCD3 (141492711): SWI/SNF-related matrix-associated actin-dependent regulator of chromatin subfamily D [K11650]
* SMARCD2 (141514028): SWI/SNF-related matrix-associated actin-dependent regulator of chromatin subfamily D [K11650]
* SMARCD1 (141514829): SWI/SNF-related matrix-associated actin-dependent regulator of chromatin subfamily D [K11650]
* ACTL6B (141514484): actin-like protein 6B [K11652]
* ARID1B (141489423): AT-rich interactive domain-containing protein 1 [K11653]
* ARID1A (141508928): AT-rich interactive domain-containing protein 1 [K11653]
* PBRM1 (141496072): protein polybromo-1 [K11757]
* ARID2 (141493471): AT-rich interactive domain-containing protein 2 [K11765]
* TGFB1 (141508584): transforming growth factor beta-1 [K13375]
* 141513148: transforming growth factor beta-2 [K13376]
* TGFB3 (141522890): transforming growth factor beta-3 [K13377]
* IGF2 (141518618): insulin-like growth factor 2 [K13769]
* BAK1 (141523391): Bcl-2 homologous antagonist/killer [K14021]
* SHC2 (141497632): SHC-transforming protein 2 [K17447]
* SHC4 (141521806): SHC-transforming protein 4 [K17449]
* E2F1 (141505884): transcription factor E2F1 [K17454]
* PRKCB (141495469): classical protein kinase C beta type [K19662; EC 2.7.11.13]
* PRKCG (141509944): classical protein kinase C gamma type [K19663; EC 2.7.11.13]
* TXNRD3 (141496193): thioredoxin reductase (NADPH) [K22182; EC 1.8.1.9]
* TXNRD1 (141515296): thioredoxin reductase (NADPH) [K22182; EC 1.8.1.9]
* PHF10 (141488203): BRG1-associated factor 45A [K22197]
* DPF1 (141509469): zinc finger protein neuro-d4/cer-d4 [K22198]
* 141522388: zinc finger protein neuro-d4/cer-d4 [K22198]
* SMAD3 (141521673): mothers against decapentaplegic homolog 3 [K23605]
* GSTP1 (141516619): glutathione S-transferase P [K23790; EC 2.5.1.18]
